A KEGG organism pathway
Organism: Halanaeroarchaeum sulfurireducens HSR2 (Prokaryotes > Archaea > Methanobacteriota > Halanaeroarchaeum)
Projected from a reference pathway through KEGG orthologs, so not all of it need apply to this organism.

[Genes]
- rpoB1 (HLASF_0501): DNA-directed RNA polymerase subunit B' [K03044; EC 2.7.7.6]
- rpoB2 (HLASF_0500): DNA-directed RNA polymerase subunit B'' [K03045; EC 2.7.7.6]
- rpoA2 (HLASF_0502): DNA-directed RNA polymerase subunit A'' [K03041; EC 2.7.7.6]
- rpoA1 (HLASF_0503): DNA-directed RNA polymerase subunit A' [K03042; EC 2.7.7.6]
- rpoD (HLASF_1462): DNA-directed RNA polymerase subunit D [K03047; EC 2.7.7.6]
- rpoL (HLASF_1324): DNA-directed RNA polymerase subunit L [K03056; EC 2.7.7.6]
- rpoE1 (HLASF_1985): DNA-directed RNA polymerase subunit E' [K03049; EC 2.7.7.6]
- rpoF (HLASF_1661): DNA-directed RNA polymerase subunit F [K03051; EC 2.7.7.6]
- rpoH (HLASF_0499): DNA-directed RNA polymerase subunit H [K03053; EC 2.7.7.6]
- rpoK (HLASF_1456): DNA-directed RNA polymerase subunit K [K03055; EC 2.7.7.6]
- rpoN (HLASF_1457): DNA-directed RNA polymerase subunit N [K03058; EC 2.7.7.6]
- rpoP (HLASF_0571): DNA-directed RNA polymerase subunit P [K03059; EC 2.7.7.6]

This pathway is RNA polymerase - Halanaeroarchaeum sulfurireducens HSR2.
KEGG pathway hsu03020
Class: Genetic Information Processing > Transcription
